GA12 biosynthesis

Organism: Secale cereale
Source: Plant Reactome R-SCR-1119557; GO: gibberellin 12 biosynthetic process (GO:0033470)

Inferred computationally, by protein orthology, from the curated rice pathway; names of forms and residue numbers follow that pathway's proteins.

Parent pathway: Hormone signaling, transport, and metabolism

Steps in order:

Step 1: Ent-kaurene oxidase
Equation: ent-kaur-16-ene + O2 + NADPH + H+ => H2O + NADP+ + ent-kaur-16-en-19-ol
Takes place in: cytosol
Where:
  ent-kaur-16-ene = ent-kaurene
Next: step 2

Step 2: ent-kaur-16-en-19-ol+NADPH+H++O2->ent-kaur-16-en-19-al+NADP++H2O
Equation: ent-kaur-16-en-19-ol + NADPH + H+ + O2 => ent-kaur-16-en-19-al + NADP+ + H2O
Takes place in: cytosol
Next: step 3

Step 3: ent-kaur-16-en-19-al+NADPH+H++O2->ent-kaurenoate+NADP++H2O
Equation: ent-kaur-16-en-19-al + NADPH + H+ + O2 => ent-kaurenoate + NADP+ + H2O
Takes place in: cytosol
Enzyme or catalyst: Ent-kaurene oxidase [endoplasmic reticulum membrane], ent-kaurene oxidase activity (EC 1.14.14.86)
Where:
  ent-kaurenoate = ent-kaur-16-en-19-oic acid
  Ent-kaurene oxidase = any of Homologues of ent-kaurene oxidase
  Homologues of ent-kaurene oxidase = any of SECCE2Rv1G0119130, SECCE7Rv1G0500140
Next: step 4

Step 4: Ent-kaurenoic acid oxidase
Equation: ent-kaurenoate + O2 + NADPH + H+ => ent-7-alpha-hydroxykaurenoate + H2O + NADP+
Takes place in: cytosol
Enzyme or catalyst: SECCE4Rv1G0280740, ent-kaurenoic acid monooxygenase activity (EC 1.14.14.107)
Where:
  ent-7-alpha-hydroxykaurenoate = ent-7alpha-hydroxykaur-16-en-19-oic acid
Next: step 5

Step 5: ent-7-alpha-hydroxykaurenoate+NADPH+H++O2->GA12-aldehyde+NADP++H2O
Equation: ent-7-alpha-hydroxykaurenoate + NADPH + H+ + O2 => GA12-aldehyde + NADP+ + H2O
Takes place in: cytosol
Enzyme or catalyst: SECCE4Rv1G0280740, obsolete ent-7-alpha-hydroxykaurenoate oxidase activity
Where:
  GA12-aldehyde = gibberellin A12 aldehyde
Next: step 6

Step 6: GA12-aldehyde+NADPH+O2->GA12+NADP++H2O
Equation: GA12-aldehyde + NADPH + H+ + O2 => GA12 + NADP+ + H2O
Takes place in: cytosol
Enzyme or catalyst: SECCE4Rv1G0280740, obsolete gibberellin 12-aldehyde oxidase activity
Where:
  GA12 = gibberellin A12

Participating genes (3): SECCE2Rv1G0119130, SECCE4Rv1G0280740, SECCE7Rv1G0500140